# Coenzyme metabolism > chlorophyll metabolism > chlorophyll biosynthesis > magnesium-chelatase complex > component CHLD

Organism: Triticum aestivum
Source: MapMan bin assignment (PLAZA 5.0)

Genes assigned to this bin (3):
- LOC123123406 (magnesium-chelatase subunit ChlD, chloroplastic)
- LOC123113899 (magnesium-chelatase subunit ChlD, chloroplastic)
- LOC123105590 (magnesium-chelatase subunit ChlD, chloroplastic)

Identifier: 7.13.1.1.1
Parent bin: Coenzyme metabolism > chlorophyll metabolism > chlorophyll biosynthesis > magnesium-chelatase complex
